Vasopressin V2 receptor (Avpr2, UniProt Q53ZC4)

Organism: Rattus norvegicus

Function
Receptor for arginine vasopressin. The activity of this receptor is mediated by G proteins which activate adenylate cyclase (PubMed:1534150). Involved in renal water reabsorption (By similarity).

Reactions it takes part in
Vasopressin V2 receptor bound to G protein complex + Guanosine triphosphate => Vasopressin V2 receptor + Guanine nucleotide-binding protein alpha + Guanine nucleotide-binding protein gamma-beta + Guanosine diphosphate